Regulon: gene13118-v1.0-hybrid targets (part 2 of 3)
Species: Fragaria vesca
Database: PlantRegMap
Method: promoter scan with the factor's binding motif, no further support

Genes with the motif in their promoter, continued:
gene06477-v1.0-hybrid, gene32556-v1.0-hybrid, gene25716-v1.0-hybrid, gene21500-v1.0-hybrid, gene20217-v1.0-hybrid, gene00690-v1.0-hybrid, gene34494-v1.0-hybrid, gene28504-v1.0-hybrid, gene27529-v1.0-hybrid, gene32641-v1.0-hybrid, gene03238-v1.0-hybrid, gene11308-v1.0-hybrid, gene13318-v1.0-hybrid, gene07733-v1.0-hybrid, gene08186-v1.0-hybrid, gene02140-v1.0-hybrid, gene10840-v1.0-hybrid, gene07891-v1.0-hybrid, gene29819-v1.0-hybrid, gene06166-v1.0-hybrid, gene11816-v1.0-hybrid, gene25511-v1.0-hybrid, gene18827-v1.0-hybrid, gene24604-v1.0-hybrid, gene16822-v1.0-hybrid,
gene06020-v1.0-hybrid, gene00560-v1.0-hybrid, gene12980-v1.0-hybrid, gene27128-v1.0-hybrid, gene29839-v1.0-hybrid, gene30105-v1.0-hybrid, gene21139-v1.0-hybrid, gene24108-v1.0-hybrid, gene23563-v1.0-hybrid, gene13575-v1.0-hybrid, gene30504-v1.0-hybrid, gene10818-v1.0-hybrid, gene00190-v1.0-hybrid, gene06738-v1.0-hybrid, gene29091-v1.0-hybrid, gene28103-v1.0-hybrid, gene27963-v1.0-hybrid, gene09801-v1.0-hybrid, gene05318-v1.0-hybrid, gene23344-v1.0-hybrid, gene18231-v1.0-hybrid, gene16465-v1.0-hybrid, gene29369-v1.0-hybrid, gene10926-v1.0-hybrid, gene21819-v1.0-hybrid,
gene26064-v1.0-hybrid, gene12997-v1.0-hybrid, gene01507-v1.0-hybrid, gene10584-v1.0-hybrid, gene09029-v1.0-hybrid, gene32334-v1.0-hybrid, gene06045-v1.0-hybrid, gene26896-v1.0-hybrid, gene28090-v1.0-hybrid, gene14038-v1.0-hybrid, gene09507-v1.0-hybrid, gene27354-v1.0-hybrid, gene16380-v1.0-hybrid, gene30111-v1.0-hybrid, gene26194-v1.0-hybrid, gene30852-v1.0-hybrid, gene25270-v1.0-hybrid, gene07565-v1.0-hybrid, gene15077-v1.0-hybrid, gene31978-v1.0-hybrid, gene08020-v1.0-hybrid, gene12764-v1.0-hybrid, gene28951-v1.0-hybrid, gene26110-v1.0-hybrid, gene19897-v1.0-hybrid,
gene28957-v1.0-hybrid, gene03788-v1.0-hybrid, gene18290-v1.0-hybrid, gene10669-v1.0-hybrid, gene02413-v1.0-hybrid, gene11399-v1.0-hybrid, gene32253-v1.0-hybrid, gene30021-v1.0-hybrid, gene27722-v1.0-hybrid, gene05002-v1.0-hybrid, gene22081-v1.0-hybrid, gene24605-v1.0-hybrid, gene07776-v1.0-hybrid, gene23869-v1.0-hybrid, gene05770-v1.0-hybrid, gene11264-v1.0-hybrid, gene31412-v1.0-hybrid, gene04571-v1.0-hybrid, gene33833-v1.0-hybrid, gene29782-v1.0-hybrid, gene05454-v1.0-hybrid, gene05425-v1.0-hybrid, gene27672-v1.0-hybrid, gene15321-v1.0-hybrid, gene03724-v1.0-hybrid,
gene35010-v1.0-hybrid, gene03198-v1.0-hybrid, gene29803-v1.0-hybrid, gene21526-v1.0-hybrid, gene23210-v1.0-hybrid, gene23908-v1.0-hybrid, gene27457-v1.0-hybrid, gene02404-v1.0-hybrid, gene27940-v1.0-hybrid, gene26287-v1.0-hybrid, gene27068-v1.0-hybrid, gene07071-v1.0-hybrid, gene07037-v1.0-hybrid, gene01023-v1.0-hybrid, gene15357-v1.0-hybrid, gene29473-v1.0-hybrid, gene27549-v1.0-hybrid, gene16573-v1.0-hybrid, gene24094-v1.0-hybrid, gene13016-v1.0-hybrid, gene06381-v1.0-hybrid, gene24834-v1.0-hybrid, gene27887-v1.0-hybrid, gene05111-v1.0-hybrid, gene16162-v1.0-hybrid,
gene28511-v1.0-hybrid, gene31704-v1.0-hybrid, gene22445-v1.0-hybrid, gene05143-v1.0-hybrid, gene21336-v1.0-hybrid, gene29143-v1.0-hybrid, gene25612-v1.0-hybrid, gene06827-v1.0-hybrid, gene06749-v1.0-hybrid, gene01389-v1.0-hybrid, gene13853-v1.0-hybrid, gene13385-v1.0-hybrid, gene16270-v1.0-hybrid, gene22850-v1.0-hybrid, gene30815-v1.0-hybrid, gene06560-v1.0-hybrid, gene22314-v1.0-hybrid, gene20988-v1.0-hybrid, gene29365-v1.0-hybrid, gene20973-v1.0-hybrid, gene13924-v1.0-hybrid, gene16859-v1.0-hybrid, gene18450-v1.0-hybrid, gene14271-v1.0-hybrid, gene26637-v1.0-hybrid,
gene17423-v1.0-hybrid, gene29875-v1.0-hybrid, gene00780-v1.0-hybrid, gene09652-v1.0-hybrid, gene28567-v1.0-hybrid, gene01726-v1.0-hybrid, gene13044-v1.0-hybrid, gene24226-v1.0-hybrid, gene21250-v1.0-hybrid, gene22631-v1.0-hybrid, gene32638-v1.0-hybrid, gene26920-v1.0-hybrid, gene32702-v1.0-hybrid, gene21091-v1.0-hybrid, gene01277-v1.0-hybrid, gene10474-v1.0-hybrid, gene03504-v1.0-hybrid, gene22169-v1.0-hybrid, gene03571-v1.0-hybrid, gene22889-v1.0-hybrid, gene21331-v1.0-hybrid, gene03873-v1.0-hybrid, gene06345-v1.0-hybrid, gene16361-v1.0-hybrid, gene13327-v1.0-hybrid,
gene11178-v1.0-hybrid, gene08076-v1.0-hybrid, gene08557-v1.0-hybrid, gene20258-v1.0-hybrid, gene15995-v1.0-hybrid, gene23561-v1.0-hybrid, gene29664-v1.0-hybrid, gene11082-v1.0-hybrid, gene30503-v1.0-hybrid, gene12427-v1.0-hybrid, gene02287-v1.0-hybrid, gene03966-v1.0-hybrid, gene14317-v1.0-hybrid, gene01249-v1.0-hybrid, gene05464-v1.0-hybrid, gene32469-v1.0-hybrid, gene32018-v1.0-hybrid, gene11133-v1.0-hybrid, gene03191-v1.0-hybrid, gene10597-v1.0-hybrid, gene25536-v1.0-hybrid, gene25436-v1.0-hybrid, gene00582-v1.0-hybrid, gene30277-v1.0-hybrid, gene15761-v1.0-hybrid,
gene05845-v1.0-hybrid, gene28028-v1.0-hybrid, gene25063-v1.0-hybrid, gene29660-v1.0-hybrid, gene28512-v1.0-hybrid, gene17954-v1.0-hybrid, gene27942-v1.0-hybrid, gene28513-v1.0-hybrid, gene28675-v1.0-hybrid, gene30591-v1.0-hybrid, gene28228-v1.0-hybrid, gene04272-v1.0-hybrid, gene30869-v1.0-hybrid, gene04985-v1.0-hybrid, gene25043-v1.0-hybrid, gene04375-v1.0-hybrid, gene25912-v1.0-hybrid, gene30836-v1.0-hybrid, gene15294-v1.0-hybrid, gene08477-v1.0-hybrid, gene11645-v1.0-hybrid, gene24034-v1.0-hybrid, gene13972-v1.0-hybrid, gene07742-v1.0-hybrid, gene04551-v1.0-hybrid,
gene05287-v1.0-hybrid, gene10780-v1.0-hybrid, gene08292-v1.0-hybrid, gene27172-v1.0-hybrid, gene06569-v1.0-hybrid, gene30183-v1.0-hybrid, gene22585-v1.0-hybrid, gene10744-v1.0-hybrid, gene32647-v1.0-hybrid, gene08446-v1.0-hybrid, gene28437-v1.0-hybrid, gene06873-v1.0-hybrid, gene19670-v1.0-hybrid, gene13730-v1.0-hybrid, gene19473-v1.0-hybrid, gene08098-v1.0-hybrid, gene17983-v1.0-hybrid, gene32255-v1.0-hybrid, gene16358-v1.0-hybrid, gene10844-v1.0-hybrid, gene10724-v1.0-hybrid, gene28255-v1.0-hybrid, gene02240-v1.0-hybrid, gene21807-v1.0-hybrid, gene06791-v1.0-hybrid,
gene23188-v1.0-hybrid, gene30622-v1.0-hybrid, gene20856-v1.0-hybrid, gene16807-v1.0-hybrid, gene31681-v1.0-hybrid, gene32352-v1.0-hybrid, gene03321-v1.0-hybrid, gene13082-v1.0-hybrid, gene07915-v1.0-hybrid, gene29514-v1.0-hybrid, gene28739-v1.0-hybrid, gene21305-v1.0-hybrid, gene06577-v1.0-hybrid, gene28220-v1.0-hybrid, gene21074-v1.0-hybrid, gene26286-v1.0-hybrid, gene13778-v1.0-hybrid, gene23277-v1.0-hybrid, gene21260-v1.0-hybrid, gene17824-v1.0-hybrid, gene16982-v1.0-hybrid, gene31215-v1.0-hybrid, gene10554-v1.0-hybrid, gene02327-v1.0-hybrid, gene06065-v1.0-hybrid,
gene28747-v1.0-hybrid, gene17728-v1.0-hybrid, gene19838-v1.0-hybrid, gene17501-v1.0-hybrid, gene22786-v1.0-hybrid, gene05812-v1.0-hybrid, gene18264-v1.0-hybrid, gene11216-v1.0-hybrid, gene28298-v1.0-hybrid, gene14094-v1.0-hybrid, gene00702-v1.0-hybrid, gene05994-v1.0-hybrid, gene24589-v1.0-hybrid, gene27879-v1.0-hybrid, gene11805-v1.0-hybrid, gene20378-v1.0-hybrid, gene12099-v1.0-hybrid, gene24158-v1.0-hybrid, gene02121-v1.0-hybrid, gene13420-v1.0-hybrid, gene07531-v1.0-hybrid, gene02513-v1.0-hybrid, gene13735-v1.0-hybrid, gene03529-v1.0-hybrid, gene27962-v1.0-hybrid,
gene13952-v1.0-hybrid, gene09370-v1.0-hybrid, gene03669-v1.0-hybrid, gene12143-v1.0-hybrid, gene00417-v1.0-hybrid, gene30876-v1.0-hybrid, gene08022-v1.0-hybrid, gene00301-v1.0-hybrid, gene20096-v1.0-hybrid, gene12660-v1.0-hybrid, gene02487-v1.0-hybrid, gene07423-v1.0-hybrid, gene04867-v1.0-hybrid, gene27559-v1.0-hybrid, gene30759-v1.0-hybrid, gene14896-v1.0-hybrid, gene34631-v1.0-hybrid, gene01908-v1.0-hybrid, gene20610-v1.0-hybrid, gene02690-v1.0-hybrid, gene22555-v1.0-hybrid, gene05755-v1.0-hybrid, gene00273-v1.0-hybrid, gene31014-v1.0-hybrid, gene34899-v1.0-hybrid,
gene28953-v1.0-hybrid, gene31051-v1.0-hybrid, gene30162-v1.0-hybrid, gene19666-v1.0-hybrid, gene29987-v1.0-hybrid, gene34345-v1.0-hybrid, gene09110-v1.0-hybrid, gene23970-v1.0-hybrid, gene05209-v1.0-hybrid, gene10166-v1.0-hybrid, gene17806-v1.0-hybrid, gene18081-v1.0-hybrid, gene06177-v1.0-hybrid, gene16152-v1.0-hybrid, gene29804-v1.0-hybrid, gene03725-v1.0-hybrid, gene34842-v1.0-hybrid, gene14771-v1.0-hybrid, gene13920-v1.0-hybrid, gene07676-v1.0-hybrid, gene20652-v1.0-hybrid, gene28751-v1.0-hybrid, gene28458-v1.0-hybrid, gene02067-v1.0-hybrid, gene06390-v1.0-hybrid,
gene25123-v1.0-hybrid, gene08559-v1.0-hybrid, gene28503-v1.0-hybrid, gene17394-v1.0-hybrid, gene15225-v1.0-hybrid, gene02001-v1.0-hybrid, gene13763-v1.0-hybrid, gene34462-v1.0-hybrid, gene14984-v1.0-hybrid, gene23400-v1.0-hybrid, gene00213-v1.0-hybrid, gene23777-v1.0-hybrid, gene12763-v1.0-hybrid, gene05484-v1.0-hybrid, gene35223-v1.0-hybrid, gene21214-v1.0-hybrid, gene16414-v1.0-hybrid, gene02305-v1.0-hybrid, gene28663-v1.0-hybrid, gene11829-v1.0-hybrid, gene24110-v1.0-hybrid, gene03300-v1.0-hybrid, gene06113-v1.0-hybrid, gene14127-v1.0-hybrid, gene26091-v1.0-hybrid,
gene08243-v1.0-hybrid, gene16159-v1.0-hybrid, gene22575-v1.0-hybrid, gene16317-v1.0-hybrid, gene24545-v1.0-hybrid, gene07056-v1.0-hybrid, gene25244-v1.0-hybrid, gene26415-v1.0-hybrid, gene06511-v1.0-hybrid, gene10062-v1.0-hybrid, gene11773-v1.0-hybrid, gene03446-v1.0-hybrid, gene14800-v1.0-hybrid, gene15721-v1.0-hybrid, gene12838-v1.0-hybrid, gene24248-v1.0-hybrid, gene12022-v1.0-hybrid, gene34910-v1.0-hybrid, gene11333-v1.0-hybrid, gene02489-v1.0-hybrid, gene31744-v1.0-hybrid, gene12648-v1.0-hybrid, gene04931-v1.0-hybrid, gene23904-v1.0-hybrid, gene33868-v1.0-hybrid,
gene23354-v1.0-hybrid, gene34366-v1.0-hybrid, gene09255-v1.0-hybrid, gene17512-v1.0-hybrid, gene29172-v1.0-hybrid, gene30789-v1.0-hybrid, gene02559-v1.0-hybrid, gene24403-v1.0-hybrid, gene26845-v1.0-hybrid, gene02524-v1.0-hybrid, gene10579-v1.0-hybrid, gene06824-v1.0-hybrid, gene26103-v1.0-hybrid, gene01199-v1.0-hybrid, gene30132-v1.0-hybrid, gene17498-v1.0-hybrid, gene12803-v1.0-hybrid, gene18495-v1.0-hybrid, gene15594-v1.0-hybrid, gene23035-v1.0-hybrid, gene34516-v1.0-hybrid, gene10035-v1.0-hybrid, gene25332-v1.0-hybrid, gene13432-v1.0-hybrid, gene27795-v1.0-hybrid,
gene27032-v1.0-hybrid, gene01920-v1.0-hybrid, gene08019-v1.0-hybrid, gene03775-v1.0-hybrid, gene17407-v1.0-hybrid, gene26624-v1.0-hybrid, gene04556-v1.0-hybrid, gene24893-v1.0-hybrid, gene16413-v1.0-hybrid, gene11806-v1.0-hybrid, gene18350-v1.0-hybrid, gene22450-v1.0-hybrid, gene34158-v1.0-hybrid, gene02608-v1.0-hybrid, gene04778-v1.0-hybrid, gene29409-v1.0-hybrid, gene23670-v1.0-hybrid, gene17950-v1.0-hybrid, gene10332-v1.0-hybrid, gene27144-v1.0-hybrid, gene23058-v1.0-hybrid, gene14274-v1.0-hybrid, gene17843-v1.0-hybrid, gene11297-v1.0-hybrid, gene08806-v1.0-hybrid,
gene14606-v1.0-hybrid, gene02782-v1.0-hybrid, gene06892-v1.0-hybrid, gene06523-v1.0-hybrid, gene01832-v1.0-hybrid, gene05485-v1.0-hybrid, gene20738-v1.0-hybrid, gene06636-v1.0-hybrid, gene17603-v1.0-hybrid, gene00849-v1.0-hybrid, gene05272-v1.0-hybrid, gene11012-v1.0-hybrid, gene03131-v1.0-hybrid, gene14941-v1.0-hybrid, gene13703-v1.0-hybrid, gene25654-v1.0-hybrid, gene05855-v1.0-hybrid, gene06792-v1.0-hybrid, gene19502-v1.0-hybrid, gene18780-v1.0-hybrid, gene04340-v1.0-hybrid, gene03646-v1.0-hybrid, gene06085-v1.0-hybrid, gene21332-v1.0-hybrid, gene29177-v1.0-hybrid,
gene34648-v1.0-hybrid, gene01260-v1.0-hybrid, gene22449-v1.0-hybrid, gene20330-v1.0-hybrid, gene04441-v1.0-hybrid, gene15977-v1.0-hybrid, gene16926-v1.0-hybrid, gene01261-v1.0-hybrid, gene33813-v1.0-hybrid, gene22874-v1.0-hybrid, gene30992-v1.0-hybrid, gene34340-v1.0-hybrid, gene06106-v1.0-hybrid, gene24284-v1.0-hybrid, gene34136-v1.0-hybrid, gene26128-v1.0-hybrid, gene05562-v1.0-hybrid, gene28741-v1.0-hybrid, gene14856-v1.0-hybrid, gene05530-v1.0-hybrid, gene01721-v1.0-hybrid, gene02211-v1.0-hybrid, gene22501-v1.0-hybrid, gene09567-v1.0-hybrid, gene20790-v1.0-hybrid,
gene26957-v1.0-hybrid, gene28232-v1.0-hybrid, gene22819-v1.0-hybrid, gene06763-v1.0-hybrid, gene11628-v1.0-hybrid, gene21026-v1.0-hybrid, gene20005-v1.0-hybrid, gene23846-v1.0-hybrid, gene30220-v1.0-hybrid, gene12163-v1.0-hybrid, gene22630-v1.0-hybrid, gene16687-v1.0-hybrid, gene02691-v1.0-hybrid, gene20807-v1.0-hybrid, gene14415-v1.0-hybrid, gene30971-v1.0-hybrid, gene15230-v1.0-hybrid, gene22480-v1.0-hybrid, gene10033-v1.0-hybrid, gene20855-v1.0-hybrid, gene22248-v1.0-hybrid, gene31058-v1.0-hybrid, gene06335-v1.0-hybrid, gene34722-v1.0-hybrid, gene03381-v1.0-hybrid,
gene01615-v1.0-hybrid, gene28157-v1.0-hybrid, gene17064-v1.0-hybrid, gene10001-v1.0-hybrid, gene05415-v1.0-hybrid, gene02736-v1.0-hybrid, gene03257-v1.0-hybrid, gene30193-v1.0-hybrid, gene20043-v1.0-hybrid, gene19912-v1.0-hybrid, gene34861-v1.0-hybrid, gene06633-v1.0-hybrid, gene10618-v1.0-hybrid, gene28958-v1.0-hybrid, gene08512-v1.0-hybrid, gene19837-v1.0-hybrid, gene27437-v1.0-hybrid, gene04868-v1.0-hybrid, gene21637-v1.0-hybrid, gene01871-v1.0-hybrid, gene16218-v1.0-hybrid, gene06721-v1.0-hybrid, gene21572-v1.0-hybrid, gene12699-v1.0-hybrid, gene25537-v1.0-hybrid,
gene30510-v1.0-hybrid, gene16928-v1.0-hybrid, gene01205-v1.0-hybrid, gene33997-v1.0-hybrid, gene18504-v1.0-hybrid, gene31477-v1.0-hybrid, gene07660-v1.0-hybrid, gene30527-v1.0-hybrid, gene01467-v1.0-hybrid, gene24468-v1.0-hybrid, gene04541-v1.0-hybrid, gene04770-v1.0-hybrid, gene08217-v1.0-hybrid, gene07664-v1.0-hybrid, gene18881-v1.0-hybrid, gene06457-v1.0-hybrid, gene29020-v1.0-hybrid, gene01488-v1.0-hybrid, gene12455-v1.0-hybrid, gene09795-v1.0-hybrid, gene12012-v1.0-hybrid, gene29519-v1.0-hybrid, gene17327-v1.0-hybrid, gene11325-v1.0-hybrid, gene09573-v1.0-hybrid,
gene27762-v1.0-hybrid, gene18733-v1.0-hybrid, gene10802-v1.0-hybrid, gene18825-v1.0-hybrid, gene30831-v1.0-hybrid, gene22065-v1.0-hybrid, gene02022-v1.0-hybrid, gene06175-v1.0-hybrid, gene01133-v1.0-hybrid, gene23088-v1.0-hybrid, gene34148-v1.0-hybrid, gene09249-v1.0-hybrid, gene34542-v1.0-hybrid, gene02005-v1.0-hybrid, gene16517-v1.0-hybrid, gene10775-v1.0-hybrid, gene27289-v1.0-hybrid, gene08423-v1.0-hybrid, gene28750-v1.0-hybrid, gene21833-v1.0-hybrid, gene14472-v1.0-hybrid, gene09799-v1.0-hybrid, gene25636-v1.0-hybrid, gene05627-v1.0-hybrid, gene28340-v1.0-hybrid,
gene23194-v1.0-hybrid, gene10292-v1.0-hybrid, gene21544-v1.0-hybrid, gene34553-v1.0-hybrid, gene02254-v1.0-hybrid, gene10272-v1.0-hybrid, gene21813-v1.0-hybrid, gene09237-v1.0-hybrid, gene11798-v1.0-hybrid, gene01118-v1.0-hybrid, gene19584-v1.0-hybrid, gene29223-v1.0-hybrid, gene32440-v1.0-hybrid, gene02626-v1.0-hybrid, gene15263-v1.0-hybrid, gene24367-v1.0-hybrid, gene21455-v1.0-hybrid, gene09327-v1.0-hybrid, gene30033-v1.0-hybrid, gene23090-v1.0-hybrid, gene01069-v1.0-hybrid, gene19209-v1.0-hybrid, gene27173-v1.0-hybrid, gene25360-v1.0-hybrid, gene27335-v1.0-hybrid,
gene21113-v1.0-hybrid, gene17935-v1.0-hybrid, gene28534-v1.0-hybrid, gene09363-v1.0-hybrid, gene30194-v1.0-hybrid, gene10640-v1.0-hybrid, gene19027-v1.0-hybrid, gene01608-v1.0-hybrid, gene04326-v1.0-hybrid, gene15350-v1.0-hybrid, gene26752-v1.0-hybrid, gene05499-v1.0-hybrid, gene30674-v1.0-hybrid, gene14726-v1.0-hybrid, gene13315-v1.0-hybrid, gene22305-v1.0-hybrid, gene34184-v1.0-hybrid, gene14478-v1.0-hybrid, gene00142-v1.0-hybrid, gene34491-v1.0-hybrid, gene34967-v1.0-hybrid, gene13474-v1.0-hybrid, gene11660-v1.0-hybrid, gene09794-v1.0-hybrid, gene34622-v1.0-hybrid,
gene21138-v1.0-hybrid, gene27466-v1.0-hybrid, gene02692-v1.0-hybrid, gene25546-v1.0-hybrid, gene24568-v1.0-hybrid, gene31682-v1.0-hybrid, gene08360-v1.0-hybrid, gene27076-v1.0-hybrid, gene10745-v1.0-hybrid, gene13676-v1.0-hybrid, gene12272-v1.0-hybrid, gene16390-v1.0-hybrid, gene23810-v1.0-hybrid, gene18935-v1.0-hybrid, gene21252-v1.0-hybrid, gene29498-v1.0-hybrid, gene13846-v1.0-hybrid, gene07626-v1.0-hybrid, gene32174-v1.0-hybrid, gene05533-v1.0-hybrid, gene14801-v1.0-hybrid, gene10575-v1.0-hybrid, gene13609-v1.0-hybrid, gene03004-v1.0-hybrid, gene19868-v1.0-hybrid,
gene33996-v1.0-hybrid, gene05166-v1.0-hybrid, gene26871-v1.0-hybrid, gene10352-v1.0-hybrid, gene02694-v1.0-hybrid, gene11129-v1.0-hybrid, gene32590-v1.0-hybrid, gene16685-v1.0-hybrid, gene15851-v1.0-hybrid, gene04344-v1.0-hybrid, gene30705-v1.0-hybrid, gene22010-v1.0-hybrid, gene24439-v1.0-hybrid, gene25399-v1.0-hybrid, gene03572-v1.0-hybrid, gene10204-v1.0-hybrid, gene11039-v1.0-hybrid, gene19904-v1.0-hybrid, gene26525-v1.0-hybrid, gene29763-v1.0-hybrid, gene23490-v1.0-hybrid, gene30870-v1.0-hybrid, gene28107-v1.0-hybrid, gene28908-v1.0-hybrid, gene20383-v1.0-hybrid,
gene23842-v1.0-hybrid, gene10796-v1.0-hybrid, gene13849-v1.0-hybrid, gene34248-v1.0-hybrid, gene11013-v1.0-hybrid, gene08342-v1.0-hybrid, gene09290-v1.0-hybrid, gene30695-v1.0-hybrid, gene22758-v1.0-hybrid, gene23689-v1.0-hybrid, gene26450-v1.0-hybrid, gene31718-v1.0-hybrid, gene30832-v1.0-hybrid, gene24135-v1.0-hybrid, gene21565-v1.0-hybrid, gene29760-v1.0-hybrid, gene31530-v1.0-hybrid, gene08367-v1.0-hybrid, gene10245-v1.0-hybrid, gene23959-v1.0-hybrid, gene08768-v1.0-hybrid, gene22193-v1.0-hybrid, gene12141-v1.0-hybrid, gene23495-v1.0-hybrid, gene22861-v1.0-hybrid,
gene28728-v1.0-hybrid, gene18909-v1.0-hybrid, gene22226-v1.0-hybrid, gene21011-v1.0-hybrid, gene27695-v1.0-hybrid, gene27137-v1.0-hybrid, gene26163-v1.0-hybrid, gene30145-v1.0-hybrid, gene22454-v1.0-hybrid, gene28995-v1.0-hybrid, gene14060-v1.0-hybrid, gene01470-v1.0-hybrid, gene15907-v1.0-hybrid, gene30052-v1.0-hybrid, gene16299-v1.0-hybrid, gene24130-v1.0-hybrid, gene27901-v1.0-hybrid, gene14920-v1.0-hybrid, gene26201-v1.0-hybrid, gene32082-v1.0-hybrid, gene05659-v1.0-hybrid, gene08648-v1.0-hybrid, gene23515-v1.0-hybrid, gene05868-v1.0-hybrid, gene28037-v1.0-hybrid,
gene28038-v1.0-hybrid, gene34963-v1.0-hybrid, gene10663-v1.0-hybrid, gene03380-v1.0-hybrid, gene01828-v1.0-hybrid, gene26036-v1.0-hybrid, gene04232-v1.0-hybrid, gene10336-v1.0-hybrid, gene24136-v1.0-hybrid, gene12922-v1.0-hybrid, gene28093-v1.0-hybrid, gene21517-v1.0-hybrid, gene34301-v1.0-hybrid, gene21266-v1.0-hybrid, gene07711-v1.0-hybrid, gene02364-v1.0-hybrid, gene17578-v1.0-hybrid, gene08206-v1.0-hybrid, gene30511-v1.0-hybrid, gene05742-v1.0-hybrid, gene27741-v1.0-hybrid, gene18189-v1.0-hybrid, gene15452-v1.0-hybrid, gene23997-v1.0-hybrid, gene19390-v1.0-hybrid,
gene04815-v1.0-hybrid, gene28421-v1.0-hybrid, gene20250-v1.0-hybrid, gene03458-v1.0-hybrid, gene11140-v1.0-hybrid, gene31177-v1.0-hybrid, gene10702-v1.0-hybrid, gene29153-v1.0-hybrid, gene19919-v1.0-hybrid, gene07961-v1.0-hybrid, gene10398-v1.0-hybrid, gene12540-v1.0-hybrid, gene27397-v1.0-hybrid, gene27825-v1.0-hybrid, gene04524-v1.0-hybrid, gene21518-v1.0-hybrid, gene05247-v1.0-hybrid, gene14109-v1.0-hybrid, gene10251-v1.0-hybrid, gene04877-v1.0-hybrid, gene02208-v1.0-hybrid, gene28212-v1.0-hybrid, gene22227-v1.0-hybrid, gene21380-v1.0-hybrid, gene34005-v1.0-hybrid,
gene22264-v1.0-hybrid, gene17388-v1.0-hybrid, gene31717-v1.0-hybrid, gene16298-v1.0-hybrid, gene19822-v1.0-hybrid, gene13197-v1.0-hybrid, gene09832-v1.0-hybrid, gene16355-v1.0-hybrid, gene00783-v1.0-hybrid, gene31736-v1.0-hybrid, gene29603-v1.0-hybrid, gene14792-v1.0-hybrid, gene25978-v1.0-hybrid, gene21504-v1.0-hybrid, gene15580-v1.0-hybrid, gene05977-v1.0-hybrid, gene15283-v1.0-hybrid, gene20263-v1.0-hybrid, gene18430-v1.0-hybrid, gene31126-v1.0-hybrid, gene16624-v1.0-hybrid, gene02609-v1.0-hybrid, gene03935-v1.0-hybrid, gene16275-v1.0-hybrid, gene18492-v1.0-hybrid,
gene15310-v1.0-hybrid, gene27432-v1.0-hybrid, gene13180-v1.0-hybrid, gene13351-v1.0-hybrid, gene13109-v1.0-hybrid, gene21459-v1.0-hybrid, gene23403-v1.0-hybrid, gene23665-v1.0-hybrid, gene30231-v1.0-hybrid, gene29522-v1.0-hybrid, gene24579-v1.0-hybrid, gene29371-v1.0-hybrid, gene26789-v1.0-hybrid, gene20931-v1.0-hybrid, gene03373-v1.0-hybrid, gene03672-v1.0-hybrid, gene28341-v1.0-hybrid, gene13620-v1.0-hybrid, gene09133-v1.0-hybrid, gene17285-v1.0-hybrid, gene00704-v1.0-hybrid, gene04379-v1.0-hybrid, gene27972-v1.0-hybrid, gene05737-v1.0-hybrid, gene22540-v1.0-hybrid,
gene07829-v1.0-hybrid, gene17473-v1.0-hybrid, gene27639-v1.0-hybrid, gene27047-v1.0-hybrid, gene11620-v1.0-hybrid, gene11726-v1.0-hybrid, gene34253-v1.0-hybrid, gene32408-v1.0-hybrid, gene15752-v1.0-hybrid, gene12596-v1.0-hybrid, gene28497-v1.0-hybrid, gene14667-v1.0-hybrid, gene17313-v1.0-hybrid, gene22696-v1.0-hybrid, gene31928-v1.0-hybrid, gene27590-v1.0-hybrid, gene34476-v1.0-hybrid, gene22479-v1.0-hybrid, gene16061-v1.0-hybrid, gene28306-v1.0-hybrid, gene32043-v1.0-hybrid, gene31061-v1.0-hybrid, gene03212-v1.0-hybrid, gene23965-v1.0-hybrid, gene20998-v1.0-hybrid,
gene17948-v1.0-hybrid, gene29493-v1.0-hybrid, gene00790-v1.0-hybrid, gene03704-v1.0-hybrid, gene00340-v1.0-hybrid, gene19384-v1.0-hybrid, gene03675-v1.0-hybrid, gene01707-v1.0-hybrid, gene25122-v1.0-hybrid, gene25526-v1.0-hybrid, gene31103-v1.0-hybrid, gene00712-v1.0-hybrid, gene09787-v1.0-hybrid, gene30442-v1.0-hybrid, gene14090-v1.0-hybrid, gene11797-v1.0-hybrid, gene12319-v1.0-hybrid, gene18886-v1.0-hybrid, gene32229-v1.0-hybrid, gene03092-v1.0-hybrid, gene25007-v1.0-hybrid, gene23703-v1.0-hybrid, gene11311-v1.0-hybrid, gene01958-v1.0-hybrid, gene09016-v1.0-hybrid,
gene30290-v1.0-hybrid, gene13305-v1.0-hybrid, gene17477-v1.0-hybrid, gene13734-v1.0-hybrid, gene24827-v1.0-hybrid, gene09055-v1.0-hybrid, gene07408-v1.0-hybrid, gene28423-v1.0-hybrid, gene02129-v1.0-hybrid, gene29890-v1.0-hybrid, gene11559-v1.0-hybrid, gene14785-v1.0-hybrid, gene05602-v1.0-hybrid, gene20324-v1.0-hybrid, gene06062-v1.0-hybrid, gene31280-v1.0-hybrid, gene30827-v1.0-hybrid, gene00395-v1.0-hybrid, gene33849-v1.0-hybrid, gene24976-v1.0-hybrid, gene08295-v1.0-hybrid, gene09533-v1.0-hybrid, gene17930-v1.0-hybrid, gene03068-v1.0-hybrid, gene02454-v1.0-hybrid,
gene32656-v1.0-hybrid, gene21837-v1.0-hybrid, gene11843-v1.0-hybrid, gene13476-v1.0-hybrid, gene27139-v1.0-hybrid, gene30138-v1.0-hybrid, gene06656-v1.0-hybrid, gene31552-v1.0-hybrid, gene04380-v1.0-hybrid, gene12923-v1.0-hybrid, gene24888-v1.0-hybrid, gene32540-v1.0-hybrid, gene12459-v1.0-hybrid, gene11682-v1.0-hybrid, gene31806-v1.0-hybrid, gene29617-v1.0-hybrid, gene31502-v1.0-hybrid, gene30889-v1.0-hybrid, gene00455-v1.0-hybrid, gene26741-v1.0-hybrid, gene16905-v1.0-hybrid, gene32042-v1.0-hybrid, gene30085-v1.0-hybrid, gene19979-v1.0-hybrid, gene16805-v1.0-hybrid,
gene32224-v1.0-hybrid, gene20762-v1.0-hybrid, gene18224-v1.0-hybrid, gene05075-v1.0-hybrid, gene11110-v1.0-hybrid, gene25717-v1.0-hybrid, gene15163-v1.0-hybrid, gene26300-v1.0-hybrid, gene03469-v1.0-hybrid, gene22003-v1.0-hybrid, gene31686-v1.0-hybrid, gene16308-v1.0-hybrid, gene20748-v1.0-hybrid, gene32361-v1.0-hybrid, gene14456-v1.0-hybrid, gene10233-v1.0-hybrid, gene18241-v1.0-hybrid, gene13120-v1.0-hybrid, gene17038-v1.0-hybrid, gene25297-v1.0-hybrid, gene10410-v1.0-hybrid, gene30369-v1.0-hybrid, gene33970-v1.0-hybrid, gene00481-v1.0-hybrid, gene21255-v1.0-hybrid,
gene14064-v1.0-hybrid, gene30627-v1.0-hybrid, gene08207-v1.0-hybrid, gene02443-v1.0-hybrid, gene22265-v1.0-hybrid, gene22168-v1.0-hybrid, gene09614-v1.0-hybrid, gene25648-v1.0-hybrid, gene32700-v1.0-hybrid, gene25341-v1.0-hybrid, gene35157-v1.0-hybrid, gene18803-v1.0-hybrid, gene30699-v1.0-hybrid, gene00916-v1.0-hybrid, gene08099-v1.0-hybrid, gene08986-v1.0-hybrid, gene32120-v1.0-hybrid, gene26088-v1.0-hybrid, gene29354-v1.0-hybrid, gene32639-v1.0-hybrid, gene05827-v1.0-hybrid, gene31041-v1.0-hybrid, gene34156-v1.0-hybrid, gene10058-v1.0-hybrid, gene12776-v1.0-hybrid
